[NiFe] hydrogenase maturation in Streptomyces violaceusniger

Class: Protein modification. Proteins placed by automatic annotation (unreviewed entries).

Member. Genes: hypF (SVIO_104830, A0A4D4LKV9)
  C-terminal L-cysteinyl-[HypE protein] + carbamoyl phosphate + ATP + H2O = C-terminal S-carboxamide-L-cysteinyl-[HypE protein] + AMP + phosphate + diphosphate + H(+) [RHEA:55636]
